KLK13
Organism: Homo sapiens
Evidence: text mining, prediction, high-throughput screens or automatic expansion of pathway diagrams; not curated as such by hand
Identifier: Q9UKR3
Protein name: Kallikrein-13

Text-mined or predicted regulation:
1. Transcription factors without a cited paper, each regulates transcription of KLK13: EGR1, ESR1, TFAP2C [PAZAR, DoRothEA confidence D]; FOXA1 [ARACNe-GTEx, PAZAR, DoRothEA confidence D]; GATA3 [HOCOMOCO, PAZAR, DoRothEA confidence C]

Intercellular roles and location: ecm, extracellular, intracellular, secreted